# Sulfur metabolism - Nocardiopsis akebiae
KEGG pathway nake00920
Organism: Nocardiopsis akebiae (Prokaryotes > Bacteria > Actinomycetota > Nocardiopsis)
Derived from the reference map by orthology, which does not show that the pathway is active here.
Class: Metabolism > Energy metabolism

Sulfur is an essential element for life and the metabolism of organic sulfur compounds plays an important role in the global sulfur cycle. Sulfur occurs in various oxidation states ranging from +6 in sulfate to -2 in sulfide (H2S). Sulfate reduction can occur in both an energy consuming assimilatory pathway and an energy producing dissimilatory pathway. The assimilatory pathway, which is found in a wide range of organisms, produces reduced sulfur compounds for the biosynthesis of S-containing amino acids and does not lead to direct excretion of sulfide. In the dissimilatory pathway, which is restricted to obligatory anaerobic bacterial and archaeal lineages, sulfate (or sulfur) is the terminal electron acceptor of the respiratory chain producing large quantities of inorganic sulfide. Both pathways start from the activation of sulfate by reaction with ATP to form adenylyl sulfate (APS). In the assimilatory pathway APS is converted to 3'-phosphoadenylyl sulfate (PAPS) and then reduced to sulfite, and sulfite is further reduced to sulfide by the assimilatory sulfite reductase. In the dissimilatory pathway APS is directly reduced to sulfite, and sulfite is further reduced to sulfide by the dissimilatory sulfite reductase. The capacity for oxidation of sulfur is quite widespread among bacteria and archaea, comprising phototrophs and chemolithoautotrophs. The SOX (sulfur-oxidation) system is a well-known sulfur oxidation pathway and is found in both photosynthetic and non-photosynthetic sulfur-oxidizing bacteria. Green sulfur bacteria and purple sulfur bacteria carry out anoxygenic photosynthesis with reduced sulfur compounds such as sulfide and elemental sulfur, as well as thiosulfate (in some species with the SOX system), as the electron donor for photoautotrophic growth. In some chemolithoautotrophic sulfur oxidizers (such as Thiobacillus denitrificans), it has been suggested that dissimilatory sulfur reduction enzymes operate in the reverse direction, forming a sulfur oxidation pathway from sulfite to APS and then to sulfate.

Assimilatory sulfate reduction, sulfate => H2S (module M00176, partly present):
1. Sulfate <=> Adenylyl sulfate. ATP + Sulfate <=> Diphosphate + Adenylyl sulfate (R00529, EC 2.7.7.4). Catalysed by sulfate adenylyltransferase subunit 1: cysN (KGD83_05340); sulfate adenylyltransferase subunit 2: cysD (KGD83_05335); sulfate adenylyltransferase: cysC (KGD83_25485).
2. Adenylyl sulfate => 3'-Phosphoadenylyl sulfate. Reaction R00509. No gene is listed for this step.
3. 3'-Phosphoadenylyl sulfate => Sulfite. Thioredoxin + 3'-Phosphoadenylyl sulfate <=> Thioredoxin disulfide + Sulfite + Adenosine 3',5'-bisphosphate (R02021, EC 1.8.4.8). Catalysed by phosphoadenosine phosphosulfate reductase: KGD83_11490.
4. Sulfite <=> Hydrogen sulfide. Hydrogen sulfide + 6 Oxidized ferredoxin + 3 H2O <=> Sulfite + 6 Reduced ferredoxin + 6 H+ (R00859, EC 1.8.7.1). Catalysed by sulfite reductase (ferredoxin): KGD83_11500.

Further reactions:
  O-Acetyl-L-serine + Hydrogen sulfide => L-Cysteine. O-Acetyl-L-serine + Hydrogen sulfide <=> L-Cysteine + Acetate (R00897, EC 2.5.1.47). Catalysed by cysteine synthase: KGD83_08570, KGD83_12340, KGD83_13315.
  3'-Phosphoadenylyl sulfate => Adenylyl sulfate. 3'-Phosphoadenylyl sulfate + H2O <=> Adenylyl sulfate + Orthophosphate (R00508, EC 3.1.3.7). Catalysed by 3'(2'), 5'-bisphosphate nucleotidase: KGD83_05330, KGD83_08650.
  O-Succinyl-L-homoserine + Hydrogen sulfide => Succinate + L-Homocysteine. O-Succinyl-L-homoserine + Hydrogen sulfide <=> L-Homocysteine + Succinate (R01288, EC 2.5.1.48). Catalysed by cystathionine gamma-synthase: KGD83_25380.
  Thiosulfate => Sulfite. Thiosulfate + Cyanide ion <=> Sulfite + Thiocyanate (R01931, EC 2.8.1.1). Catalysed by thiosulfate/3-mercaptopyruvate sulfurtransferase: KGD83_25840, KGD83_03255.
  Alkanesulfonate => Sulfite. Alkanesulfonate + Reduced FMN + Oxygen <=> Aldehyde + FMN + Sulfite + H2O (R07210, EC 1.14.14.5). Catalysed by FMN reductase: KGD83_06645, KGD83_13275.
  Methanesulfonic acid => Sulfite. Methanesulfonic acid + Reduced FMN + Oxygen <=> FMN + Sulfite + H2O + Formaldehyde (R10206, EC 1.14.14.34, 1.14.14.5). Catalysed by FMN reductase: KGD83_06645, KGD83_13275.

Other genes on the map:
  KGD83_17670: ABC transporter permease [K15554]
  KGD83_17665: ABC transporter ATP-binding protein [K15555; EC 7.6.2.14]
